Organism: Levilactobacillus suantsaii. Proteins placed by automatic annotation (unreviewed entries).

Sub-pathway: nicotinate D-ribonucleotide from nicotinate
Step 1 of 1: nicotinate phosphoribosyltransferase (EC 6.3.4.21). Genes: DXH47_10555 (A0A4Q0VGL2)
  5-phospho-alpha-D-ribose 1-diphosphate + nicotinate + ATP + H2O = nicotinate beta-D-ribonucleotide + ADP + phosphate + diphosphate [RHEA:36163]

Sub-pathway: nicotinate D-ribonucleotide from quinolinate
Step 1 of 1: nicotinate-nucleotide diphosphorylase (carboxylating) (EC 2.4.2.19). Genes: nadC (DXH47_10800, A0A4Q0VIF6)
  nicotinate beta-D-ribonucleotide + CO2 + diphosphate = quinolinate + 5-phospho-alpha-D-ribose 1-diphosphate + 2 H(+) [RHEA:12733]

Sub-pathway: deamido-NAD(+) from nicotinate D-ribonucleotide
Step 1 of 1: nicotinate-nucleotide adenylyltransferase (EC 2.7.7.18). Genes: nadD (DXH47_03470, A0A4Q0VLG0)
  nicotinate beta-D-ribonucleotide + ATP + H(+) = deamido-NAD(+) + diphosphate [RHEA:22860]

Sub-pathway: NAD(+) from deamido-NAD(+) (ammonia route)
Step 1 of 1: NAD(+) synthase (EC 6.3.1.5). Genes: nadE (DXH47_10560, A0A4Q0VH16)
  deamido-NAD(+) + NH4(+) + ATP = AMP + diphosphate + NAD(+) + H(+) [RHEA:21188]

Pathway: NAD(+) biosynthesis (cofactor biosynthesis) in Levilactobacillus suantsaii.
